# Cytoskeleton organisation > microfilament network > actin polymerisation > villin actin-crosslinking factor

Organism: Eragrostis curvula
Source: MapMan bin assignment (PLAZA 5.0)

Genes assigned to this bin (10):
EJB05_06574, EJB05_08469, EJB05_08470, EJB05_18785, EJB05_33678, EJB05_39402, EJB05_41817, EJB05_43339, EJB05_50768, EJB05_51902

Identifier: 20.2.2.5
Parent bin: Cytoskeleton organisation > microfilament network > actin polymerisation
